EMBL GEMs Leptothrix cholodnii SP 6: Methionine Metabolism
Organism: Leptothrix cholodnii SP 6
15 reactions and 15 genes.
The model file names no subsystems; reactions are grouped by the subsystem or pathway that their identifiers have in BiGG, VMH, KEGG or MetaCyc, so a group may be only a fragment of its pathway.

reaction | equation | compartment | EC | gene rule | PMID
CYSTL: Cystathionine b-lyase | L-Cystathionine + H2O => L-Homocysteine + Ammonium + Pyruvate | cytosol | 4.4.1.8 | WP_012346552.1 or WP_012347083.1 | -
AHCi: Adenosylhomocysteinase | S-Adenosyl-L-homocysteine + H2O <=> Adenosine + L-Homocysteine | cytosol | 3.3.1.1 | WP_012345156.1 | -
METS: Methionine synthase | 5-Methyltetrahydrofolate + L-Homocysteine => H+ + L-Methionine + 5,6,7,8-Tetrahydrofolate | cytosol | 2.1.1.13 | WP_012348275.1 | -
METAT: Methionine adenosyltransferase | ATP + H2O + L-Methionine => S-Adenosyl-L-methionine + Phosphate + Diphosphate | cytosol | 2.5.1.6 | WP_012345163.1 | -
CYTOM: Cytosine 5 methyltransferase | S-Adenosyl-L-methionine + Cytosine <=> S-Adenosyl-L-homocysteine + H+ + 5-Methylcytosine | cytosol | 2.1.1.37 | - | -
AHCYSNS: S-adenosylhomocysteine nucleosidase | S-Adenosyl-L-homocysteine + H2O => Adenine + S-Ribosyl-L-homocysteine | cytosol | 3.2.2.9 | WP_012345459.1 | -
METOX1s: Methionine oxidation (spontaneous) | Hydrogen peroxide + L-Methionine => H2O + L-Methionine Sulfoxide | cytosol | - | none (spontaneous) | -
METSOXR1: L-methionine-S-oxide reductase | L-Methionine Sulfoxide + Reduced thioredoxin => H2O + L-Methionine + Oxidized thioredoxin | cytosol | 1.8.4.14 | WP_012347942.1 | -
METOX2s: Methionine oxidation 2 (spontaneous) | Hydrogen peroxide + L-Methionine => H2O + L-methionine-R-sulfoxide | cytosol | - | none (spontaneous) | -
METSOXR2: L-methionine-R-sulfoxide reductase | L-methionine-R-sulfoxide + Reduced thioredoxin => H2O + L-Methionine + Oxidized thioredoxin | cytosol | 1.8.4.14 | WP_012347942.1 or WP_012349359.1 or (WP_012346869.1 and WP_012347824.1) or (WP_012346869.1 and WP_012349102.1) | -
METS_1: METS | 5-Methyltetrahydrofolate + L-Homocysteine => L-Methionine + 5,6,7,8-Tetrahydrofolate | cytosol | 2.1.1.13 | WP_012348275.1 | -
HSERTA: Homoserine O trans acetylase | Acetyl-CoA + L-Homoserine <=> CoA + O Acetyl L homoserine | cytosol | 2.3.1.31 | WP_012345087.1 or WP_012346552.1 or (WP_012345358.1 and WP_012345359.1) | -
AHSERL2: O acetylhomoserine  thiol  lyase | Hydrogen sulfide + O Acetyl L homoserine => Acetate + H+ + L-Homocysteine | cytosol | 2.5.1.49 | WP_012346552.1 or WP_012349268.1 | -
HSST: Homoserine O-succinyltransferase | L-Homoserine + Succinyl-CoA => CoA + O-Succinyl-L-homoserine | cytosol | 2.3.1.46 | - | -
SHSL2r: O-succinylhomoserine lyase (H2S) | Hydrogen sulfide + O-Succinyl-L-homoserine => H+ + L-Homocysteine + Succinate | cytosol | 2.5.1.48 | WP_012346552.1 | -